A KEGG organism pathway
Organism: Corticium candelabrum (Eukaryotes > Animals > other Metazoa > Poriferans)
The steps and any description are KEGG's general ones. This genome's genes are matched to them by orthology.
Only part of this genome's gene assignments is listed here.

[Reactions]
* Malonyl-[acp] methyl ester => 3-Ketoglutaryl-[acp] methyl ester. Malonyl-[acp] methyl ester + Malonyl-[acyl-carrier protein] <=> 3-Ketoglutaryl-[acp] methyl ester + CO2 + Acyl-carrier protein (R10115, EC 2.3.1.179). Catalysed by 3-oxoacyl-[acyl-carrier-protein] synthase II: 134194905.
* Glutaryl-[acp] methyl ester => 3-Ketopimeloyl-[acp] methyl ester. Glutaryl-[acp] methyl ester + Malonyl-[acyl-carrier protein] <=> 3-Ketopimeloyl-[acp] methyl ester + CO2 + Acyl-carrier protein (R10119, EC 2.3.1.179). Catalysed by 3-oxoacyl-[acyl-carrier-protein] synthase II: 134194905.
* Biotin => Biotinyl-5'-AMP. ATP + Biotin <=> Diphosphate + Biotinyl-5'-AMP (R01074, EC 6.3.4.10, 6.3.4.11, 6.3.4.15, 6.3.4.9). Catalysed by biotin---protein ligase: 134192089.
* Biotinyl-5'-AMP => Holo-[carboxylase]. Biotinyl-5'-AMP + Apo-[carboxylase] <=> AMP + Holo-[carboxylase] (R05145, EC 6.3.4.10, 6.3.4.11, 6.3.4.15, 6.3.4.9). Catalysed by biotin---protein ligase: 134192089.

The pathway described above: Biotin metabolism - Corticium candelabrum
KEGG pathway cclm00780
Class: Metabolism > Metabolism of cofactors and vitamins
